EMBL GEMs Leptospira kmetyi serovar Malaysia str Bejo Iso9: Alternate Carbon Metabolism
Organism: Leptospira kmetyi serovar Malaysia str Bejo Iso9
54 reactions and 46 genes.
The model file names no subsystems; reactions are grouped by the subsystem or pathway that their identifiers have in BiGG, VMH, KEGG or MetaCyc, so a group may be only a fragment of its pathway.

1. 3-hydroxycinnamate hydroxylase (3HCINNMH), EC 1.14.13.127
   3-hydroxycinnamic acid + H+ + NADH + O2 -> 2,3-dihydroxicinnamic acid + H2O + NAD+  (cytosol)
   Genes: WP_010575325.1

2. 2,3-dihydroxycinnamate 1,2-dioxygenase (DHCINDO), EC 1.13.11.16
   2,3-dihydroxicinnamic acid + O2 -> H+ + 2-hydroxy-6-ketononatrienedioate  (cytosol)

3. 2-hydroxy-6-ketononotrienedioate hydrolase (HKNTDH), EC 3.7.1.14
   H2O + 2-hydroxy-6-ketononatrienedioate -> Fumarate + H+ + 2-Oxopent-4-enoate  (cytosol)
   Genes: WP_010574532.1

4. 2-oxopent-4-enoate hydratase (OP4ENH), EC 4.2.1.80
   H2O + 2-Oxopent-4-enoate -> 4-Hydroxy-2-oxopentanoate  (cytosol)

5. 4-hydroxy-2-oxopentanoate aldolase (HOPNTAL), EC 4.1.3.39
   4-Hydroxy-2-oxopentanoate -> Acetaldehyde + Pyruvate  (cytosol)
   Genes: WP_010575200.1

6. Aldehyde dehydrogenase (acetaldehyde, NAD) (ALDD2x), EC 1.2.1.5
   Acetaldehyde + H2O + NAD+ -> Acetate + 2 H+ + NADH  (cytosol)
   Genes: WP_020985812.1

7. 3-(3-hydroxy-phenyl)propionate hydroxylase (3HPPPNH), EC 1.14.13.127
   3-(3-hydroxy-phenyl)propionate + H+ + NADH + O2 -> 3-(2,3-Dihydroxyphenyl)propanoate + H2O + NAD+  (cytosol)
   Genes: WP_010575325.1

8. 2,3-dihydroxypheylpropionate 1,2-dioxygenase (HPPPNDO), EC 1.13.11.16
   3-(2,3-Dihydroxyphenyl)propanoate + O2 -> H+ + 2-Hydroxy-6-oxonona-2,4-diene-1,9-dioate  (cytosol)

9. 2-hydroxy-6-ketonona-2,4-dienedioic acid hydrolase (HKNDDH), EC 3.7.1.14
   H2O + 2-Hydroxy-6-oxonona-2,4-diene-1,9-dioate -> H+ + 2-Oxopent-4-enoate + Succinate  (cytosol)
   Genes: WP_010574532.1

10. 5-dehydro-D-gluconate reductase (5DGLCNR), EC 1.1.1.69
   5-Dehydro-D-gluconate + H+ + NADPH <-> D-Gluconate + NADP+  (cytosol)
   Genes: WP_010575361.1

11. Arabinose-5-phosphate isomerase (A5PISO), EC 5.3.1.13
   D-Ribulose 5-phosphate <-> D-Arabinose 5-phosphate  (cytosol)
   Genes: WP_010573107.1

12. Acetate-CoA ligase (ADP-forming) (ACCOAL), EC 6.2.1.13
   ATP + CoA + Propionate (n-C3:0) -> ADP + Phosphate + Propanoyl-CoA  (cytosol)
   Genes: WP_010573218.1

13. Pyruvate synthase (POR3b)
   2-Oxobutanoate + CoA + Ferredoxin (oxidized form 4:2) <-> CO2 + H+ + Propanoyl-CoA + Ferredoxin (reduced form 4:2)  (cytosol)

14. Butyraldehyde:ferredoxin oxidoreductase (BUTAFDOR)
   Butanal + H2O + Ferredoxin (oxidized form 4:2) <-> Butyrate (n-C4:0) + 3 H+ + Ferredoxin (reduced form 4:2)  (cytosol)

15. 3-methyl-2-oxopentanoate dehydrogenase (ferredoxin) (VOR3b)
   (S)-3-Methyl-2-oxopentanoate + CoA + Ferredoxin (oxidized form 4:2) <-> CO2 + H+ + 2-Methylbutanoyl-CoA + Ferredoxin (reduced form 4:2)  (cytosol)

16. N-Acetylneuraminate lyase (ACNML), EC 4.1.3.3
   N-Acetylneuraminate -> N-Acetyl-D-mannosamine + Pyruvate  (cytosol)

17. N-acetyl-D-mannosamine kinase (AMANK), EC 2.7.1.60
   N-Acetyl-D-mannosamine + ATP -> N-Acetyl-D-mannosamine 6-phosphate + ADP + H+  (cytosol)
   Genes: WP_020985998.1

18. N-acetylmannosamine 6-phosphate epimerase (AMANAPEr), EC 5.1.3.9
   N-Acetyl-D-mannosamine 6-phosphate <-> N-Acetyl-D-glucosamine 6-phosphate  (cytosol)

19. Alcohol dehydrogenase (methanol) (ALCD1), EC 1.1.1.244
   Methanol + NAD+ <-> Formaldehyde + H+ + NADH  (cytosol)
   Genes: WP_040912785.1

20. Alcohol dehydrogenase (glycerol) (ALCD19), EC 1.1.1.72
   D-Glyceraldehyde + H+ + NADH <-> Glycerol + NAD+  (cytosol)
   Genes: WP_040912785.1

21. Glycerol kinase (GLYK), EC 2.7.1.30
   ATP + Glycerol -> ADP + Glycerol 3-phosphate + H+  (cytosol)
   Genes: WP_010574903.1

22. Glycerol-3-phosphate dehydrogenase (NADP) (G3PD2), EC 1.1.1.94
   Glycerol 3-phosphate + NADP+ <-> Dihydroxyacetone phosphate + H+ + NADPH  (cytosol)
   Genes: WP_010572813.1 or WP_010573774.1

23. Alcohol dehydrogenase (butanol) (ALCD4), EC 1.1.1, 1.1.1.-
   NAD+ + Butanol <-> Butanal + H+ + NADH  (cytosol)
   Genes: WP_040912785.1

24. Aldehyde dehydrogenase (butanal, NAD) (ALDD4)
   Butanal + H2O + NAD+ -> Butyrate (n-C4:0) + 2 H+ + NADH  (cytosol)
   Genes: WP_020985812.1

25. L-fucose isomerase (ARABDI), EC 5.3.1.3
   D Arabinose <-> D-Ribulose  (cytosol)
   Genes: WP_020986224.1

26. 3,5-cyclic-nucleotide phosphodiesterase (CDGUNPD)
   H2O + Cyclic diguanosine monophosphate -> H+ + 5-Phosphoguanylyl(3->5)guanosine  (cytosol)
   Genes: WP_010572486.1 or WP_010573910.1 or WP_010574769.1 or WP_010575021.1 or WP_010575461.1 or WP_010575598.1 or WP_020985805.1 or WP_020986197.1 or WP_051185369.1

27. Cytidine hydrolase (CYTDH), EC 3.2.2.8
   Cytidine + H2O -> Cytosine + D-Ribose  (cytosol)

28. D(-)-tartrate dehydratase (DTARTD), EC 4.2.1.81
   D-tartrate -> H2O + Oxaloacetate  (cytosol)
   Genes: WP_010573383.1

29. A-galactosidase (melibiose) (GALS3), EC 3.2.1.22
   H2O + Melibiose -> D-Galactose + D-Glucose  (cytosol)
   Genes: WP_020985946.1 or WP_020986344.1

30. Galactokinase (GALKr), EC 2.7.1.6
   ATP + D-Galactose <-> ADP + Alpha-D-Galactose 1-phosphate + H+  (cytosol)
   Genes: WP_040913583.1

31. Xylose isomerase (XYLI2), EC 5.3.1.5
   D-Glucose <-> D-Fructose  (cytosol)

32. Hexokinase (D-fructose:ATP) (HEX7), EC 2.7.1.4
   ATP + D-Fructose -> ADP + D-Fructose 6-phosphate + H+  (cytosol)

33. Mannose-6-phosphate isomerase (MAN6PI), EC 5.3.1.8
   D-Mannose 6-phosphate <-> D-Fructose 6-phosphate  (cytosol)
   Genes: WP_010573707.1 or WP_010575214.1

34. Hydroxypyruvate isomerase (HPYRI), EC 5.3.1.22
   Hydroxypyruvate <-> 2-Hydroxy-3-oxopropanoate  (cytosol)

35. Tartronate semialdehyde reductase (TRSARr), EC 1.1.1.60
   2-Hydroxy-3-oxopropanoate + H+ + NADH <-> (R)-Glycerate + NAD+  (cytosol)
   Genes: WP_010574960.1

36. Hydroxypyruvate reductase (NADH) (HPYRRx), EC 1.1.1.81
   H+ + Hydroxypyruvate + NADH -> (R)-Glycerate + NAD+  (cytosol)
   Genes: WP_010575225.1

37. B-galactosidase (LACZ), EC 3.2.1.23
   H2O + Lactose -> D-Galactose + D-Glucose  (cytosol)
   Genes: WP_010573115.1

38. B-galactosidase (LACZpp), EC 3.2.1.23
   H2O + Lactose -> D-Galactose + D-Glucose  (periplasm)

39. Lactaldehyde dehydrogenase (LCADi), EC 1.2.1.22
   H2O + L-Lactaldehyde + NAD+ -> 2 H+ + L-Lactate + NADH  (cytosol)
   Genes: WP_010572505.1 or WP_020985812.1

40. Maltodextrin glucosidase (maltoheptaose) (MLTG5), EC 3.2.1.20
   H2O + Maltoheptaose -> D-Glucose + Maltohexaose  (cytosol)
   Genes: WP_010574002.1 or WP_020986344.1

41. Maltodextrin glucosidase (maltohexaose) (MLTG4), EC 3.2.1.20
   H2O + Maltohexaose -> D-Glucose + Maltopentaose  (cytosol)
   Genes: WP_010574002.1 or WP_020986344.1

42. Maltodextrin glucosidase (maltopentaose) (MLTG3), EC 3.2.1.74
   H2O + Maltopentaose -> D-Glucose + Maltotetraose  (cytosol)
   Genes: WP_010574002.1 or WP_020986344.1

43. Maltodextrin glucosidase (maltotetraose) (MLTG2)
   H2O + Maltotetraose -> D-Glucose + Maltotriose  (cytosol)
   Genes: WP_010574002.1 or WP_020986344.1

44. Maltodextrin glucosidase (maltotriose) (MLTG1), EC 3.2.1.20
   H2O + Maltotriose -> D-Glucose + Maltose  (cytosol)
   Genes: WP_010574002.1 or WP_020986344.1

45. Methylmalonyl-CoA mutase (MMM)
   Succinyl-CoA -> (S)-Methylmalonyl-CoA  (cytosol)
   Genes: WP_010572415.1

46. Methylmalonyl-CoA decarboxylase (MMCD), EC 4.1.1.9
   H+ + (S)-Methylmalonyl-CoA -> CO2 + Propanoyl-CoA  (cytosol)

47. Methylmalonyl-CoA epimerase (MME), EC 5.1.99.1
   (R)-Methylmalonyl-CoA <-> (S)-Methylmalonyl-CoA  (cytosol)
   Genes: WP_040913461.1

48. Methylmalonyl-CoA mutase (MMM2), EC 5.4.99.2
   Succinyl-CoA -> (R)-Methylmalonyl-CoA  (cytosol)
   Genes: WP_010572415.1 or (WP_010572415.1 and WP_010572416.1)

49. Phosphoglycolate phosphatase (PGLYCP), EC 3.1.3.18
   2-Phosphoglycolate + H2O -> Glycolate + Phosphate  (cytosol)
   Genes: WP_020985690.1

50. Phosphoglucomutase (PGMT), EC 5.4.2.5
   D-Glucose 1-phosphate <-> D-Glucose 6-phosphate  (cytosol)
   Genes: WP_010573357.1

51. Phosphomannomutase (PMANM), EC 5.4.2.8
   D-Mannose 1-phosphate <-> D-Mannose 6-phosphate  (cytosol)
   Genes: WP_010572771.1 or WP_010575214.1 or WP_020986668.1

52. Propanediol dehydratase (PPDD), EC 4.2.1.28
   (S)-Propane-1,2-diol -> H2O + Propanal  (cytosol)

53. Sucrose hydrolyzing enzyme (SUCR), EC 3.2.1.48
   H2O + Sucrose -> D-Fructose + D-Glucose  (cytosol)
   Genes: WP_010574002.1

54. UDPglucose 4-epimerase (UDPG4E), EC 5.1.3.2
   UDPglucose <-> UDPgalactose  (cytosol)
   Genes: WP_010575208.1 or WP_010575219.1 or WP_010576029.1 or WP_020985973.1 or WP_020986148.1 or WP_040912670.1

Genes: WP_010575325.1, WP_010575361.1, WP_010573107.1, WP_010573218.1, WP_040912785.1, WP_020985812.1, WP_020985998.1, WP_020986224.1, WP_010572486.1, WP_010573910.1, WP_010574769.1, WP_010575021.1, WP_010575461.1, WP_010575598.1, WP_020985805.1, WP_020986197.1, WP_051185369.1, WP_010573383.1, WP_010572813.1, WP_010573774.1, WP_040913583.1, WP_020985946.1, WP_020986344.1, WP_010574903.1, WP_010574532.1, WP_010575200.1, WP_010575225.1, WP_010573115.1, WP_010572505.1, WP_010573707.1, WP_010575214.1, WP_010574002.1, WP_040913461.1, WP_010572415.1, WP_010572416.1, WP_020985690.1, WP_010573357.1, WP_010572771.1, WP_020986668.1, WP_010574960.1, WP_010575208.1, WP_010575219.1, WP_010576029.1, WP_020985973.1, WP_020986148.1, WP_040912670.1